Isopentenyl diphosphate biosynthesis via DXP pathway in Sphingobacterium olei

Class: Isoprenoid biosynthesis. Proteins placed by automatic annotation (unreviewed entries).

Sub-pathway: isopentenyl diphosphate from 1-deoxy-D-xylulose 5-phosphate
Step 1 of 6: 1-deoxy-D-xylulose-5-phosphate reductoisomerase (EC 1.1.1.267). Genes: dxr (FAZ15_21615, A0A4U0N9W2)
  2-C-methyl-D-erythritol 4-phosphate + NADP(+) = 1-deoxy-D-xylulose 5-phosphate + NADPH + H(+) [RHEA:13717]
Step 2 of 6: 2-C-methyl-D-erythritol 4-phosphate cytidylyltransferase (EC 2.7.7.60). Genes: ispD (FAZ15_19655, A0A4U0NCM7)
  2-C-methyl-D-erythritol 4-phosphate + CTP + H(+) = 4-CDP-2-C-methyl-D-erythritol + diphosphate [RHEA:13429]
Step 3 of 6: 4-(cytidine 5'-diphospho)-2-C-methyl-D-erythritol kinase (EC 2.7.1.148). Genes: ispE (FAZ15_17845, A0A4U0NGF8)
  4-CDP-2-C-methyl-D-erythritol + ATP = 4-CDP-2-C-methyl-D-erythritol 2-phosphate + ADP + H(+) [RHEA:18437]
Step 4 of 6: 2-C-methyl-D-erythritol 2,4-cyclodiphosphate synthase (EC 4.6.1.12). Genes: ispF (FAZ15_11760, A0A4U0P0D2)
  4-CDP-2-C-methyl-D-erythritol 2-phosphate = 2-C-methyl-D-erythritol 2,4-cyclic diphosphate + CMP [RHEA:23864]
Step 5 of 6: (E)-4-hydroxy-3-methylbut-2-enyl-diphosphate synthase (flavodoxin) (EC 1.17.7.3); (E)-4-hydroxy-3-methylbut-2-enyl-diphosphate synthase (ferredoxin) (EC 1.17.7.1). Genes: ispG (FAZ15_09020, A0A4U0P203)
  (2E)-4-hydroxy-3-methylbut-2-enyl diphosphate + oxidized [flavodoxin] + H2O + 2 H(+) = 2-C-methyl-D-erythritol 2,4-cyclic diphosphate + reduced [flavodoxin] [RHEA:43604]
  (2E)-4-hydroxy-3-methylbut-2-enyl diphosphate + 2 oxidized [2Fe-2S]-[ferredoxin] + H2O = 2-C-methyl-D-erythritol 2,4-cyclic diphosphate + 2 reduced [2Fe-2S]-[ferredoxin] + H(+) [RHEA:26119]
